Pathway: Proteasome - Nonomuraea gerenzanensis
KEGG pathway ngn03050
Organism: Nonomuraea gerenzanensis (Prokaryotes > Bacteria > Actinomycetota > Nonomuraea)
Genes are placed on KEGG's reference pathway by orthology. The organism may not use every step.
Only part of this genome's gene assignments is listed here.
Class: Genetic Information Processing > Folding, sorting and degradation

The proteasome is a protein-destroying apparatus involved in many essential cellular functions, such as regulation of cell cycle, cell differentiation, signal transduction pathways, antigen processing for appropriate immune responses, stress signaling, inflammatory responses, and apoptosis. It is capable of degrading a variety of cellular proteins in a rapid and timely fashion and most substrate proteins are modified by ubiquitin before their degradation by the proteasome. The proteasome is a large protein complex consisting of a proteolytic core called the 20S particle and ancillary factors that regulate its activity in various ways. The most common form is the 26S proteasome containing one 20S core particle and two 19S regulatory particles that enable the proteasome to degrade ubiquitinated proteins by an ATP-dependent mechanism. Another form is the immunoproteasome containing two 11S regulatory particles, PA28 alpha and PA28 beta, which are induced by interferon gamma under the conditions of intensified immune response. Other regulatory particles include PA28 gamma and PA200. Although PA28 gamma also belongs to a family of activators of the 20S proteasome, it is localized within the nucleus and forms a homoheptamer. PA28 gamma has been implicated in the regulation of cell cycle progression and apoptosis. PA200 has been identified as a large nuclear protein that stimulates proteasomal hydrolysis of peptides.

Genes:
* prcA (LCN96_35145): proteasome subunit alpha [K03432; EC 3.4.25.1]
* prcB (LCN96_35150): proteasome subunit beta [K03433; EC 3.4.25.1]
* arc (LCN96_35210): proteasome-associated ATPase [K13527]
